Organism: Cryobacterium serini. Proteins placed by automatic annotation (unreviewed entries).

Other members. Genes: pgsA (E3T51_08450, A0A4R9BP41), E3T51_16105 (A0A4V3IWD0)

Pathway: phospholipid metabolism (lipid metabolism) in Cryobacterium serini.
